Organism: Aedes albopictus. Proteins placed by automatic annotation (unreviewed entries).

Sub-pathway: isocitrate from oxaloacetate
Step 1 of 2: citrate synthase (unknown stereospecificity) (EC 2.3.3.16); citrate (Si)-synthase (EC 2.3.3.1). Genes: A0A023ESP1
  oxaloacetate + acetyl-CoA + H2O = citrate + CoA + H(+) [RHEA:16845]
Step 2 of 2: aconitate hydratase (EC 4.2.1.3). Genes: A0A023EW32, A0A023EXR0, A0A023EXU2
  citrate = D-threo-isocitrate [RHEA:10336]

Sub-pathway: succinate from succinyl-CoA (ligase route)
Step 1 of 1: succinate--CoA ligase (ADP-forming) (EC 6.2.1.5); succinate--CoA ligase (GDP-forming) (EC 6.2.1.4). Genes: A0A023EPT6, A0A023ESD2, A0A023EUP7
  succinate + ATP + CoA = succinyl-CoA + ADP + phosphate [RHEA:17661]
  GTP + succinate + CoA = succinyl-CoA + GDP + phosphate [RHEA:22120]
Step 1 of 1: succinate--CoA ligase (GDP-forming) (EC 6.2.1.4). Genes: A0A023EU11, A0A023EU71
  GTP + succinate + CoA = succinyl-CoA + GDP + phosphate [RHEA:22120]

Sub-pathway: fumarate from succinate (eukaryal route)
Step 1 of 1: succinate dehydrogenase (EC 1.3.5.1). Genes: A0A023EV92
  a quinone + succinate = fumarate + a quinol [RHEA:40523]

Not placed at a step:
Other members. Genes: A0A023ESX8

Pathway: tricarboxylic acid cycle (carbohydrate metabolism) in Aedes albopictus.
